Fatty Acid Metabolism in Thermobacillus composti KWC4
Subsystem of EMBL GEMs Thermobacillus composti KWC4, a genome-scale metabolic model of Thermobacillus composti KWC4. It holds 4 reactions.
The model file names no subsystems; reactions are grouped by the subsystem or pathway that their identifiers have in BiGG, VMH, KEGG or MetaCyc, so a group may be only a fragment of its pathway.

reaction | equation | compartment | EC | gene rule | PMID
FAO10 | ATP + 9 CoA + 7 FAD + 8 H2O + 8 NAD+ + Octadecenoate (n-C18:1) => 9 Acetyl-CoA + AMP + 7 FADH2 + 8 H+ + 8 NADH + Diphosphate | cytosol | - | - | -
FAO11 | ATP + 8 CoA + 6 FAD + 7 H2O + Hexadecenoate (n-C16:1) + 7 NAD+ => 8 Acetyl-CoA + AMP + 6 FADH2 + 7 H+ + 7 NADH + Diphosphate | cytosol | - | - | -
PLIPA1E180 | H2O + Phosphatidylethanolamine (dioctadecanoyl, n-C18:0) => 2-Acyl-sn-glycero-3-phosphoethanolamine (n-C18:0) + H+ + Octadecanoate (n-C18:0) | cytosol | 3.1.1.32 | - | -
Fatty acid oxidation (octadecanoate) | ATP + 9 CoA + 8 FAD + 8 H2O + 8 NAD+ + Octadecanoate (n-C18:0) => 9 Acetyl-CoA + AMP + 8 FADH2 + 8 H+ + 8 NADH + Diphosphate | cytosol | - | - | -